DNA replication - Alloalcanivorax xenomutans
KEGG pathway axe03030
Organism: Alloalcanivorax xenomutans (Prokaryotes > Bacteria > other Gammaproteobacteria > Alloalcanivorax)
The steps and any description are KEGG's general ones. This genome's genes are matched to them by orthology.
Class: Genetic Information Processing > Replication and repair

A complex network of interacting proteins and enzymes is required for DNA replication. Generally, DNA replication follows a multistep enzymatic pathway. At the DNA replication fork, a DNA helicase (DnaB or MCM complex) precedes the DNA synthetic machinery and unwinds the duplex parental DNA in cooperation with the SSB or RPA. On the leading strand, replication occurs continuously in a 5 to 3 direction, whereas on the lagging strand, DNA replication occurs discontinuously by synthesis and joining of short Okazaki fragments. In prokaryotes, the leading strand replication apparatus consists of a DNA polymerase (pol III core), a sliding clamp (beta), and a clamp loader (gamma delta complex). The DNA primase (DnaG) is needed to form RNA primers. Normally, during replication of the lagging-strand DNA template, an RNA primer is removed either by an RNase H or by the 5 to 3 exonuclease activity of DNA pol I, and the DNA ligase joins the Okazaki fragments. In eukaryotes, three DNA polymerases (alpha, delta, and epsilon) have been identified. DNA primase forms a permanent complex with DNA polymerase alpha. PCNA and RFC function as a clamp and a clamp loader. FEN 1 and RNase H1 remove the RNA from the Okazaki fragments and DNA ligase I joins the DNA.

## Genes
* P40_08410: aromatic ring-opening dioxygenase LigA [K01972; EC 6.5.1.2]
* P40_03740: DNA helicase [K02314; EC 5.6.2.3]
* P40_04585: DNA primase [K02316; EC 2.7.7.101]
* P40_21085: DNA polymerase I [K02335; EC 2.7.7.7]
* P40_09230: DNA polymerase III subunit alpha [K02337; EC 2.7.7.7]
* P40_00010: DNA polymerase III subunit beta [K02338; EC 2.7.7.7]
* P40_17715: DNA polymerase III subunit chi [K02339; EC 2.7.7.7]
* P40_05135: DNA polymerase III subunit delta [K02340; EC 2.7.7.7]
* P40_13165: DNA polymerase III subunit delta' [K02341; EC 2.7.7.7]
* P40_04155: DNA polymerase III subunit epsilon [K02342; EC 2.7.7.7]
* P40_11365: DNA polymerase III subunit epsilon [K02342; EC 2.7.7.7]
* P40_13970: AAA family ATPase [K02343; EC 2.7.7.7]
* P40_10260: single-stranded DNA-binding protein [K03111]
* P40_17355: single-stranded DNA-binding protein [K03111]
* P40_18075: single-stranded DNA-binding protein [K03111]
* P40_11370: ribonuclease H [K03469; EC 3.1.26.4]
* rnhB (P40_09225): ribonuclease HII [K03470; EC 3.1.26.4]
